Organism: Beta vulgaris
Source: MapMan bin assignment (PLAZA 5.0)

Genes assigned to this bin (1):
- EL10Ac4g09544

MapMan bin: RNA biosynthesis > RNA polymerase III-dependent transcription > TFIIIc transcription factor complex > component TFC7/Tau55
Identifier: 15.4.4.5
Parent bin: RNA biosynthesis > RNA polymerase III-dependent transcription > TFIIIc transcription factor complex
